Sec pathway in Chitinophaga agri H33E-04

Genome GCF_010093065.1 (Bacteroidota); 6 of 9 orthologous groups present.

- SecA, Preprotein translocase subunit SecA (COG0653): GWR21_RS15780 (WP_162332682.1, 1119 aa)
- SecE, Preprotein translocase subunit SecE (COG0690): GWR21_RS23965 (WP_162334158.1, 64 aa)
- SecY, Preprotein translocase subunit SecY (COG0201): GWR21_RS23605 (WP_162334099.1, 447 aa)
- Srp, Signal recognition particle GTPase Srp/Ffh (COG0541): GWR21_RS22130 (WP_162333853.1, 441 aa)
- FtsY, Signal recognition particle GTPase FtsY (COG0552): GWR21_RS07550 (WP_162331138.1, 320 aa)
- YidC, Membrane protein insertase Oxa1/YidC/SpoIIIJ (COG0706): GWR21_RS12550 (WP_162332085.1, 617 aa)
Not found in this genome: SecB (COG1952), SecG (COG1314), Oxa1 (COG1422)
